O-Antigen nucleotide sugar biosynthesis - Clostridium cochlearium
KEGG pathway ccoh00541
Organism: Clostridium cochlearium (Prokaryotes > Bacteria > Clostridia > Clostridium)
Genes are placed on KEGG's reference pathway by orthology. The organism may not use every step.
Class: Metabolism > Glycan biosynthesis and metabolism

## UDP-ManNAc3NAcA biosynthesis, UDP-GlcNAc => UDP-ManNAc3NAcA (module M01035, partly present)
(1) UDP-N-acetyl-alpha-D-glucosamine => UDP-N-acetyl-2-amino-2-deoxy-D-glucuronate. UDP-N-acetyl-alpha-D-glucosamine + 2 NAD+ + H2O <=> UDP-N-acetyl-2-amino-2-deoxy-D-glucuronate + 2 NADH + 2 H+ (R00421, EC 1.1.1.136). Catalysed by UDP-N-acetyl-D-glucosamine dehydrogenase: algD (SAMEA4530647_1934).
(2) UDP-N-acetyl-2-amino-2-deoxy-D-glucuronate => UDP-2-acetamido-2-deoxy-alpha-D-ribo-hex-3-uluronate. UDP-N-acetyl-2-amino-2-deoxy-D-glucuronate + NAD+ <=> UDP-2-acetamido-2-deoxy-alpha-D-ribo-hex-3-uluronate + NADH + H+ (R10140, EC 1.1.1.335). Catalysed by UDP-N-acetyl-2-amino-2-deoxyglucuronate dehydrogenase: ycjS (SAMEA4530647_1933).
(3) UDP-2-acetamido-2-deoxy-alpha-D-ribo-hex-3-uluronate => UDP-2-acetamido-3-amino-2,3-dideoxy-alpha-D-glucuronate. UDP-2-acetamido-2-deoxy-alpha-D-ribo-hex-3-uluronate + L-Glutamate <=> UDP-2-acetamido-3-amino-2,3-dideoxy-alpha-D-glucuronate + 2-Oxoglutarate (R10141, EC 2.6.1.98). Catalysed by UDP-2-acetamido-2-deoxy-ribo-hexuluronate aminotransferase: arnB (SAMEA4530647_1407).
(4) UDP-2-acetamido-3-amino-2,3-dideoxy-alpha-D-glucuronate => UDP-2,3-diacetamido-2,3-dideoxy-alpha-D-glucuronate. Reaction R10100. No gene is listed for this step.
(5) UDP-2,3-diacetamido-2,3-dideoxy-alpha-D-glucuronate => UDP-2,3-diacetamido-2,3-dideoxy-alpha-D-mannuronate. Reaction R09600. No gene is listed for this step.

## Further reactions
  UDP-N-acetyl-alpha-D-glucosamine => UDP-2-acetamido-2,6-dideoxy-beta-L-arabino-hexos-4-ulose. UDP-N-acetyl-alpha-D-glucosamine <=> UDP-2-acetamido-2,6-dideoxy-beta-L-arabino-hexos-4-ulose + H2O (R09697, EC 4.2.1.115). Catalysed by UDP-N-acetylglucosamine 4,6-dehydratase: capD_1 (SAMEA4530647_1494).
  2,4-Bis(acetamido)-2,4,6-trideoxy-beta-L-altropyranose => Pseudaminic acid. 2,4-Bis(acetamido)-2,4,6-trideoxy-beta-L-altropyranose + Phosphoenolpyruvate + H2O <=> Pseudaminic acid + Orthophosphate (R09841, EC 2.5.1.97). Catalysed by pseudaminic acid synthase: spsE (SAMEA4530647_1491).
  UDP-N-acetyl-alpha-D-glucosamine <=> UDP-N-acetyl-D-mannosamine (R00420, EC 5.1.3.14). Catalysed by UDP-N-acetylglucosamine 2-epimerase (non-hydrolysing): mnaA (SAMEA4530647_0168).
  D-Mannose 1-phosphate <=> GDP-mannose. GTP + D-Mannose 1-phosphate <=> Diphosphate + GDP-mannose (R00885, EC 2.7.7.13). Catalysed by mannose-1-phosphate guanylyltransferase: rfbM (SAMEA4530647_0125).
  D-Glucose 1-phosphate <=> UDP-glucose. UTP + D-Glucose 1-phosphate <=> Diphosphate + UDP-glucose (R00289, EC 2.7.7.9). Catalysed by UTP--glucose-1-phosphate uridylyltransferase: gtaB (SAMEA4530647_1937).
  N-Acetyl-alpha-D-glucosamine 1-phosphate => UDP-N-acetyl-alpha-D-glucosamine. UTP + N-Acetyl-alpha-D-glucosamine 1-phosphate <=> Diphosphate + UDP-N-acetyl-alpha-D-glucosamine (R00416, EC 2.7.7.23). Catalysed by bifunctional UDP-N-acetylglucosamine pyrophosphorylase / glucosamine-1-phosphate N-acetyltransferase: glmU (SAMEA4530647_2385).

## Other genes on the map
  galE (SAMEA4530647_0716): UDP-glucose 4-epimerase, galE [K01784; EC 5.1.3.2]
  gmuF (SAMEA4530647_0206): mannose-6-phosphate isomerase [K01809; EC 5.3.1.8]
